Chemical carcinogenesis - DNA adducts - Macrotis lagotis (bilby)
KEGG pathway mlao05204
Organism: Macrotis lagotis (bilby) (Eukaryotes > Animals > Mammals > other Metatheria)
Derived from the reference map by orthology, which does not show that the pathway is active here.
Only part of this genome's gene assignments is listed here.
Class: Human Diseases > Cancer: overview

Genes:
- 141506869: carbonyl reductase 1 [K00079; EC 1.1.1.184, 1.1.1.189, 1.1.1.197]
- 141517876: glucuronosyltransferase [K00699; EC 2.4.1.17]
- EPHX1 (141513201): microsomal epoxide hydrolase [K01253; EC 3.3.2.9]
- HPGDS (141517231): prostaglandin-H2 D-isomerase / glutathione transferase [K04097; EC 5.3.99.2, 2.5.1.18]
- 141520835: cytochrome P450 family 1 subfamily A1 [K07408; EC 1.14.14.1]
- 141520837: cytochrome P450 family 1 subfamily A2 [K07409; EC 1.14.14.1]
- CYP2E1 (141520796): cytochrome P450 family 2 subfamily E1 [K07415; EC 1.14.14.-]
- PTGS2 (141512902): prostaglandin-endoperoxide synthase 2 [K11987; EC 1.14.99.1]
- GSTK1 (141492819): glutathione S-transferase kappa 1 [K13299; EC 2.5.1.18]
- 141492821: glutathione S-transferase kappa 1 [K13299; EC 2.5.1.18]
- GSTP1 (141516619): glutathione S-transferase P [K23790; EC 2.5.1.18]
